Murein Biosynthesis in Frankia elaeagni BMG5 12
Subsystem of EMBL GEMs Frankia elaeagni BMG5 12, a genome-scale metabolic model of Frankia elaeagni BMG5 12. It holds 11 reactions and 4 genes.
The model file names no subsystems; reactions are grouped by the subsystem or pathway that their identifiers have in BiGG, VMH, KEGG or MetaCyc, so a group may be only a fragment of its pathway.

reaction | equation | compartment | EC | gene rule | PMID
MDDCP5pp: Murein D,D-carboxypeptidase (murein5p3p) (periplasm) | H2O + Two linked disacharide pentapeptide and tripeptide murein units (uncrosslinked, middle of chain) → D-Alanine + Two linked disacharide tetrapeptide and tripeptide murein units (uncrosslinked, middle of chain) | periplasm | 3.4.16.4 | WP_018636197.1 | -
MPTG: Murein polymerizing transglycosylase | 2 Undecaprenyl-diphospho-N-acetylmuramoyl-(N-acetylglucosamine)-L-ala-D-glu-meso-2,6-diaminopimeloyl-D-ala-D-ala [cytosol] → 2 H+ [cytosol] + 2 Undecaprenyl diphosphate [cytosol] + Two linked disacharide pentapeptide murein units (uncrosslinked, middle of chain) [periplasm] | several | - | WP_018635005.1 or WP_018636682.1 | -
MCTP1App: Murein crosslinking transpeptidase 1A:(A2pm->D-ala) (periplasm) | Two linked disacharide pentapeptide murein units (uncrosslinked, middle of chain) → D-Alanine + Two disacharide linked murein units, pentapeptide crosslinked tetrapeptide (A2pm->D-ala) (middle of chain) | periplasm | - | WP_018636590.1 | -
MDDCP1pp: Murein D,D-carboxypeptidase (murein5px4p) (periplasm) | H2O + Two disacharide linked murein units, pentapeptide crosslinked tetrapeptide (A2pm->D-ala) (middle of chain) → D-Alanine + Two disacharide linked murein units, tetrapeptide corsslinked tetrapeptide (A2pm->D-ala) (middle of chain) | periplasm | 3.4.16.4 | WP_018636197.1 | -
MCTP1Bpp: Murein crosslinking transpeptidase 1B:(A2pm->A2pm) (periplasm) | Two linked disacharide pentapeptide murein units (uncrosslinked, middle of chain) → D-Alanyl-D-alanine + Two disacharide linked murein units, pentapeptide corsslinked tripeptide (A2pm->A2pm) (middle of chain) | periplasm | - | WP_018636590.1 | -
MLDCP3App: Murein L,D-carboxypeptidase (murein5px3p) (periplasm) | H2O + Two disacharide linked murein units, pentapeptide corsslinked tripeptide (A2pm->A2pm) (middle of chain) → D-Alanyl-D-alanine + Two disacharide linked murein units, tripeptide crosslinked tripeptide (A2pm->A2pm) (middle of chain) | periplasm | 3.4.17.13 | - | -
MDDCP3pp: Murein D,D-carboxypeptidase (murein5p5p) (periplasm) | H2O + Two linked disacharide pentapeptide murein units (uncrosslinked, middle of chain) → D-Alanine + Two linked disacharide pentapeptide and tetrapeptide murein units (uncrosslinked, middle of chain) | periplasm | 3.4.16.4 | WP_018636197.1 | -
MDDCP4pp: Murein D,D-carboxypeptidase (murein5p4p) (periplasm) | H2O + Two linked disacharide pentapeptide and tetrapeptide murein units (uncrosslinked, middle of chain) → D-Alanine + Two linked disacharide tetrapeptide murein units (uncrosslinked, middle of chain) | periplasm | 3.4.16.4 | WP_018636197.1 | -
MPTG2: Murein polymerizing transglycosylase 2 (three linked units) | Undecaprenyl-diphospho-N-acetylmuramoyl-(N-acetylglucosamine)-L-ala-D-glu-meso-2,6-diaminopimeloyl-D-ala-D-ala [cytosol] + Two linked disacharide pentapeptide murein units (uncrosslinked, middle of chain) [periplasm] → H+ [cytosol] + Undecaprenyl diphosphate [cytosol] + Three linked disacharide pentapeptide murein units (uncrosslinked, middle of chain) [periplasm] | several | - | - | -
MCTP2App: Murein crosslinking transpeptidase 1A:(A2pm->D-ala) (periplasm) | Three linked disacharide pentapeptide murein units (uncrosslinked, middle of chain) → 2 D-Alanine + Three disacharide linked murein units (pentapeptide crosslinked tetrapeptide (A2pm->D-ala) tetrapeptide corsslinked tetrapeptide (A2pm->D-ala)) (middle of chain) | periplasm | - | WP_018636590.1 | -
MDDCP2pp: Murein D,D-carboxypeptidase (murein5px4px4p) (periplasm) | H2O + Three disacharide linked murein units (pentapeptide crosslinked tetrapeptide (A2pm->D-ala) tetrapeptide corsslinked tetrapeptide (A2pm->D-ala)) (middle of chain) → D-Alanine + Three disacharide linked murein units (tetrapeptide crosslinked tetrapeptide (A2pm->D-ala) & tetrapeptide corsslinked tetrapeptide (A2pm->D-ala)) (middle of chain) | periplasm | 3.4.16.4 | WP_018636197.1 | -